A KEGG organism pathway
Organism: Labilibaculum antarcticum (Prokaryotes > Bacteria > Bacteroidota > Labilibaculum)
Genes are placed on KEGG's reference pathway by orthology. The organism may not use every step.

[Reactions]
  Acetoacetyl-CoA => Acetyl-CoA. 2 Acetyl-CoA <=> CoA + Acetoacetyl-CoA (R00238, EC 2.3.1.9). Catalysed by acetyl-CoA C-acetyltransferase: ALGA_2263, ALGA_3855.
  L-Lysine <=> D-Lysine (R00460, EC 5.1.1.10). Catalysed by amino-acid racemase: ALGA_3537.
  L-2-Aminoadipate 6-semialdehyde <=> L-2-Aminoadipate (R13037). Catalysed by L-aminoadipate-semialdehyde dehydrogenase: ALGA_1618.
  [Dihydrolipoyllysine-residue succinyltransferase] S-glutaryldihydrolipoyllysine => Glutaryl-CoA. Glutaryl-CoA + Enzyme N6-(dihydrolipoyl)lysine <=> CoA + [Dihydrolipoyllysine-residue succinyltransferase] S-glutaryldihydrolipoyllysine (R02571, EC 2.3.1.61). Catalysed by 2-oxoglutarate dehydrogenase E2 component (dihydrolipoamide succinyltransferase): ALGA_0754, ALGA_1024, ALGA_2671.
  Enzyme N6-(dihydrolipoyl)lysine => Enzyme N6-(lipoyl)lysine. Enzyme N6-(dihydrolipoyl)lysine + NAD+ <=> Enzyme N6-(lipoyl)lysine + NADH + H+ (R07618, EC 1.8.1.4). Catalysed by dihydrolipoyl dehydrogenase: ALGA_0007, ALGA_2389.
  L-Lysine <=> (3S)-3,6-Diaminohexanoate (R00461, EC 5.4.3.2). Catalysed by lysine 2,3-aminomutase: ALGA_2257.
  (3S)-3,6-Diaminohexanoate <=> (3S,5S)-3,5-Diaminohexanoate (R03275, EC 5.4.3.3). Catalysed by beta-lysine 5,6-aminomutase alpha subunit: ALGA_2260; beta-lysine 5,6-aminomutase beta subunit: ALGA_2261.
  (3S,5S)-3,5-Diaminohexanoate <=> (S)-5-Amino-3-oxohexanoic acid. (3S,5S)-3,5-Diaminohexanoate + H2O + NAD+ <=> (S)-5-Amino-3-oxohexanoic acid + Ammonia + NADH + H+ (R03349, EC 1.4.1.11). Catalysed by L-erythro-3,5-diaminohexanoate dehydrogenase: ALGA_2256.
  (S)-5-Amino-3-oxohexanoic acid => Acetoacetate + L-3-Aminobutyryl-CoA. (S)-5-Amino-3-oxohexanoic acid + Acetyl-CoA <=> L-3-Aminobutyryl-CoA + Acetoacetate (R10564, EC 2.3.1.247). Catalysed by 3-keto-5-aminohexanoate cleavage enzyme: ALGA_2255.
  L-3-Aminobutyryl-CoA => Crotonoyl-CoA. L-3-Aminobutyryl-CoA <=> Crotonoyl-CoA + Ammonia (R03030, EC 4.3.1.14). Catalysed by 3-aminobutyryl-CoA ammonia-lyase: ALGA_2254.
  Acetoacetate + Butanoyl-CoA => Acetoacetyl-CoA. Butanoyl-CoA + Acetoacetate <=> Butanoic acid + Acetoacetyl-CoA (R01365, EC 2.8.3.9). Catalysed by acetate CoA/acetoacetate CoA-transferase alpha subunit: ALGA_2253; acetate CoA/acetoacetate CoA-transferase beta subunit: ALGA_2262.
  D-Lysine <=> (2R,5S)-2,5-Diaminohexanoate (R02852, EC 5.4.3.3). Catalysed by beta-lysine 5,6-aminomutase alpha subunit: ALGA_2260; beta-lysine 5,6-aminomutase beta subunit: ALGA_2261.

This pathway is Lysine degradation - Labilibaculum antarcticum.
KEGG pathway mbas00310
Class: Metabolism > Amino acid metabolism
